L-serine biosynthesis in Microbacterium oleivorans

Class: Amino-acid biosynthesis. Proteins placed by automatic annotation (unreviewed entries).

Sub-pathway: L-serine from 3-phospho-D-glycerate
Step 1 of 3: phosphoglycerate dehydrogenase (EC 1.1.1.95); 2-oxoglutarate reductase (EC 1.1.1.399). Genes: BW34_00548 (A0A031FZA3)
  (2R)-3-phosphoglycerate + NAD(+) = 3-phosphooxypyruvate + NADH + H(+) [RHEA:12641]
  (R)-2-hydroxyglutarate + NAD(+) = 2-oxoglutarate + NADH + H(+) [RHEA:49612]
Step 2 of 3: phosphoserine transaminase (EC 2.6.1.52). Genes: serC (BW34_01934, A0A031FPI0)
  O-phospho-L-serine + 2-oxoglutarate = 3-phosphooxypyruvate + L-glutamate [RHEA:14329]
  4-(phosphooxy)-L-threonine + 2-oxoglutarate = (R)-3-hydroxy-2-oxo-4-phosphooxybutanoate + L-glutamate [RHEA:16573]
Step 3 of 3: phosphoserine phosphatase (EC 3.1.3.3). Genes: serB (BW34_00150, A0A031FZ51)
  O-phospho-D-serine + H2O = D-serine + phosphate [RHEA:24873]
  O-phospho-L-serine + H2O = L-serine + phosphate [RHEA:21208]
